# Folate biosynthesis - Thermodesulfobacterium commune
KEGG pathway tcm00790
Organism: Thermodesulfobacterium commune (Prokaryotes > Bacteria > Thermodesulfobacteriota > Thermodesulfobacterium)
Projected from a reference pathway through KEGG orthologs, so not all of it need apply to this organism.
Class: Metabolism > Metabolism of cofactors and vitamins

[PreQ1 biosynthesis, GTP => 7-Aminomethyl-7-deazaguanine (module M00988, complete in this genome)]
1. GTP => Formamidopyrimidine nucleoside triphosphate. GTP + H2O <=> Formamidopyrimidine nucleoside triphosphate (R00428, EC 3.5.4.16). Catalysed by GTP cyclohydrolase IB: HL41_07610; GTP cyclohydrolase I: HL41_00670.
2. Formamidopyrimidine nucleoside triphosphate => 2,5-Diaminopyrimidine nucleoside triphosphate. Formamidopyrimidine nucleoside triphosphate + H2O <=> 2,5-Diaminopyrimidine nucleoside triphosphate + Formate (R05046, EC 3.5.4.16). Catalysed by GTP cyclohydrolase IB: HL41_07610; GTP cyclohydrolase I: HL41_00670.
3. 2,5-Diaminopyrimidine nucleoside triphosphate <=> 2,5-Diamino-6-(5'-triphosphoryl-3',4'-trihydroxy-2'-oxopentyl)-amino-4-oxopyrimidine (R05048, EC 3.5.4.16). Catalysed by GTP cyclohydrolase IB: HL41_07610; GTP cyclohydrolase I: HL41_00670.
4. 2,5-Diamino-6-(5'-triphosphoryl-3',4'-trihydroxy-2'-oxopentyl)-amino-4-oxopyrimidine => 7,8-Dihydroneopterin 3'-triphosphate. 7,8-Dihydroneopterin 3'-triphosphate + H2O <=> 2,5-Diamino-6-(5'-triphosphoryl-3',4'-trihydroxy-2'-oxopentyl)-amino-4-oxopyrimidine (R04639, EC 3.5.4.16). Catalysed by GTP cyclohydrolase IB: HL41_07610; GTP cyclohydrolase I: HL41_00670.
5. 7,8-Dihydroneopterin 3'-triphosphate => 6-Carboxy-5,6,7,8-tetrahydropterin. 7,8-Dihydroneopterin 3'-triphosphate + H2O <=> 6-Carboxy-5,6,7,8-tetrahydropterin + Acetaldehyde + Triphosphate (R09959, EC 4.1.2.50). Catalysed by 6-pyruvoyltetrahydropterin/6-carboxytetrahydropterin synthase: HL41_03300.
6. 6-Carboxy-5,6,7,8-tetrahydropterin => 7-Carboxy-7-carbaguanine. 6-Carboxy-5,6,7,8-tetrahydropterin <=> 7-Carboxy-7-carbaguanine + Ammonia (R10002, EC 4.3.99.3). Catalysed by 7-carboxy-7-deazaguanine synthase: HL41_03305.
7. 7-Carboxy-7-carbaguanine => 7-Cyano-7-carbaguanine. 2 ATP + Ammonia + 7-Carboxy-7-carbaguanine <=> 2 AMP + 2 Diphosphate + 7-Cyano-7-carbaguanine (R09978, EC 6.3.4.20). Catalysed by 7-cyano-7-deazaguanine synthase: HL41_00590.
8. 7-Cyano-7-carbaguanine => 7-Aminomethyl-7-carbaguanine. 7-Aminomethyl-7-carbaguanine + 2 NADP+ <=> 7-Cyano-7-carbaguanine + 2 NADPH + 2 H+ (R07605, EC 1.7.1.13). Catalysed by 7-cyano-7-deazaguanine reductase: HL41_03680.

[Molybdenum cofactor biosynthesis, GTP => molybdenum cofactor (module M00880, partly present)]
1. GTP => (8S)-3',8-Cyclo-7,8-dihydroguanosine 5'-triphosphate. GTP + S-Adenosyl-L-methionine + Reduced acceptor <=> (8S)-3',8-Cyclo-7,8-dihydroguanosine 5'-triphosphate + 5'-Deoxyadenosine + L-Methionine + Acceptor (R09394, EC 4.1.99.22). Catalysed by GTP 3',8-cyclase: HL41_00405.
2. (8S)-3',8-Cyclo-7,8-dihydroguanosine 5'-triphosphate => Precursor Z. (8S)-3',8-Cyclo-7,8-dihydroguanosine 5'-triphosphate + H2O <=> Precursor Z + Diphosphate (R11372, EC 4.6.1.17). Catalysed by cyclic pyranopterin monophosphate synthase: moaC (HL41_05025).
3. Precursor Z => Molybdopterin. Precursor Z + 2 Thiocarboxy-[sulfur-carrier protein] <=> Molybdopterin + 2 Sulfur-carrier protein (R09395, EC 2.8.1.12). Catalysed by molybdopterin synthase catalytic subunit: HL41_08150.
4. Molybdopterin => Adenylated molybdopterin. Reaction R09726. No gene is listed for this step.
5. Adenylated molybdopterin => Molybdoenzyme molybdenum cofactor. Adenylated molybdopterin + Molybdate <=> Molybdoenzyme molybdenum cofactor + AMP + H2O (R09735, EC 2.10.1.1). Catalysed by molybdopterin molybdotransferase: HL41_08215, HL41_08570.

[Further reactions]
* 6-(Hydroxymethyl)-7,8-dihydropterin => Dihydropteroate. 6-(Hydroxymethyl)-7,8-dihydropterin + 4-Aminobenzoate <=> Dihydropteroate + H2O (R03066, EC 2.5.1.15). Catalysed by dihydropteroate synthase: HL41_02750.
* 6-Hydroxymethyl-7,8-dihydropterin diphosphate => Dihydropteroate. 6-Hydroxymethyl-7,8-dihydropterin diphosphate + 4-Aminobenzoate <=> Diphosphate + Dihydropteroate (R03067, EC 2.5.1.15). Catalysed by dihydropteroate synthase: HL41_02750.
* GTP => 2,5-Diamino-6-(5-phospho-D-ribosylamino)pyrimidin-4(3H)-one. GTP + 4 H2O <=> Formate + 2,5-Diamino-6-(5-phospho-D-ribosylamino)pyrimidin-4(3H)-one + 2 Orthophosphate (R00425, EC 3.5.4.25). Catalysed by 3,4-dihydroxy 2-butanone 4-phosphate synthase / GTP cyclohydrolase II: HL41_00245.
* 7,8-Dihydroneopterin 3'-triphosphate => 6-Pyruvoyltetrahydropterin. 7,8-Dihydroneopterin 3'-triphosphate <=> 6-Pyruvoyltetrahydropterin + Triphosphate (R04286, EC 4.2.3.12). Catalysed by 6-pyruvoyltetrahydropterin/6-carboxytetrahydropterin synthase: HL41_03300.
* 4-(beta-D-Ribofuranosyl)aniline 5'-phosphate + 6-Hydroxymethyl-7,8-dihydropterin diphosphate => N-[(7,8-Dihydropterin-6-yl)methyl]-4-(beta-D-ribofuranosyl)aniline 5'-phosphate. 6-Hydroxymethyl-7,8-dihydropterin diphosphate + 4-(beta-D-Ribofuranosyl)aniline 5'-phosphate <=> N-[(7,8-Dihydropterin-6-yl)methyl]-4-(beta-D-ribofuranosyl)aniline 5'-phosphate + Diphosphate (R10339, EC 2.5.1.105). Catalysed by 7,8-dihydropterin-6-yl-methyl-4-(beta-D-ribofuranosyl)aminobenzene 5'-phosphate synthase: HL41_04850.
* Molybdoenzyme molybdenum cofactor => Guanylyl molybdenum cofactor. Molybdoenzyme molybdenum cofactor + GTP <=> Guanylyl molybdenum cofactor + Diphosphate (R11581, EC 2.7.7.77). Catalysed by molybdenum cofactor guanylyltransferase: HL41_06200.

[Modules complete in this genome]
* PreQ1 biosynthesis, GTP => 7-Aminomethyl-7-deazaguanine (M00988)
